Pathway: Folate transport and metabolism - Pipistrellus kuhlii (Kuhl's pipistrelle)
KEGG pathway pkl04981
Organism: Pipistrellus kuhlii (Kuhl's pipistrelle) (Eukaryotes > Animals > Mammals > Chiroptera)
Derived from the reference map by orthology, which does not show that the pathway is active here.
Class: Organismal Systems > Digestive system

[Genes]
  DHFR (118702801): dihydrofolate reductase isoform X1 [K00287; EC 1.5.1.3]
  MTHFD1 (118716826): C-1-tetrahydrofolate synthase, cytoplasmic isoform X1 [K00288; EC 1.5.1.5, 3.5.4.9, 6.3.4.3]
  BHMT (118703445): betaine--homocysteine S-methyltransferase 1 [K00544; EC 2.1.1.5]
  BHMT2 (118703204): S-methylmethionine--homocysteine S-methyltransferase BHMT2 [K00547; EC 2.1.1.10]
  MTR (118727616): methionine synthase isoform X1 [K00548; EC 2.1.1.13]
  TYMS (118708103): thymidylate synthase [K00560; EC 2.1.1.45]
  SHMT1 (118726739): serine hydroxymethyltransferase, cytosolic [K00600; EC 2.1.2.1]
  SHMT2 (118728912): serine hydroxymethyltransferase, mitochondrial [K00600; EC 2.1.2.1]
  FPGS (118706676): folylpolyglutamate synthase, mitochondrial isoform X1 [K01930; EC 6.3.2.17]
  MTHFS (118718006): 5-formyltetrahydrofolate cyclo-ligase isoform X1 [K01934; EC 6.3.3.2]
  118730827: solute carrier organic anion transporter family member 1B3-like [K05043]
  ABCC1 (118703929): multidrug resistance-associated protein 1 isoform X1 [K05665; EC 7.6.2.3]
  ABCC2 (118719381): canalicular multispecific organic anion transporter 1 isoform X1 [K05666]
  ABCC3 (118726402): canalicular multispecific organic anion transporter 2 isoform X1 [K05667]
  ABCC5 (118722316): ATP-binding cassette, subfamily C (CFTR/MRP), member 5 [K05668]
  ABCC4 (118729051): multidrug resistance-associated protein 4 isoform X1 [K05673]
  ABCG2 (118728306): broad substrate specificity ATP-binding cassette transporter ABCG2 [K05681]
  SLC22A6 (118707211): MFS transporter, OCT family, solute carrier family 22 (organic anion transporter), member 6 [K08203]
  SLC22A8 (118707285): solute carrier family 22 member 8 [K08205]
  118713444: folate receptor alpha-like isoform X1 [K13649]
  118713456: folate receptor alpha-like [K13649]
  SLCO2B1 (118712770): solute carrier organic anion transporter family, member 2B [K14352]
  FOLH1B (118712526): putative N-acetylated-alpha-linked acidic dipeptidase [K14592; EC 3.4.17.21]
  SLC19A1 (118722537): solute carrier family 19 (folate transporter), member 1 [K14609]
  SLC46A1 (118702531): MFS transporter, PCFT/HCP family, solute carrier family 46 (folate transporter), member 1 [K14613]
  MTHFR (118732048): methylenetetrahydrofolate reductase isoform X1 [K25004; EC 1.5.1.53]
